Carbohydrates and related molecules in Actinomadura rifamycini DSM 43936
Subsystem of EMBL GEMs Actinomadura rifamycini DSM 43936, a genome-scale metabolic model of Actinomadura rifamycini DSM 43936. It holds 15 reactions and 8 genes.
The model file names no subsystems; reactions are grouped by the subsystem or pathway that their identifiers have in BiGG, VMH, KEGG or MetaCyc, so a group may be only a fragment of its pathway.

reaction | equation | compartment | EC | gene rule | PMID
Aldehyde dehydrogenase  propanal  NAD | H2O + Nicotinamide adenine dinucleotide + Propanal => 2 H+ + Nicotinamide adenine dinucleotide - reduced + Propionate (n-C3:0) | cytosol | - | WP_026403004.1 | -
Aldehyde dehydrogenase  aminoacetaldehyde  NAD | H2O + Nicotinamide adenine dinucleotide + Aminoacetaldehyde => Glycine + H+ + Nicotinamide adenine dinucleotide - reduced | cytosol | - | WP_026403004.1 | -
Aldehyde dehydrogenase  hexanal  NAD | H2O + Nicotinamide adenine dinucleotide + Hexanal => 2 H+ + Hexanoate (n-C6:0) + Nicotinamide adenine dinucleotide - reduced | cytosol | 1.2.1.3, 1.2.1.36, 1.2.1.48 | WP_026403004.1 | -
Arabinose reductase | L-Arabinose + H+ + Nicotinamide adenine dinucleotide phosphate - reduced <=> Nicotinamide adenine dinucleotide phosphate + L Arabinitol | cytosol | 1.1.1.2, 1.1.1.21 | WP_051301261.1 | -
Beta glucosidase  cellobiose | H2O + Cellobiose => 2 D-Glucose | extracellular space | 3.2.1.21, 3.2.1.74 | WP_034516361.1 | -
Beta glucosidase  methyl alpha D glucoside | H2O + Alpha Methyl D glucoside => D-Glucose + Methanol | extracellular space | 3.2.1.21 | WP_034516361.1 | -
Beta glucosidase | H2O + Beta Methylglucoside => D-Glucose + Methanol | extracellular space | 3.2.1.21 | WP_034516361.1 | -
Glucarate dehydratase | D-Glucarate => H2O + 5 Dehydro 4 deoxy D glucarate | cytosol | 4.2.1.40 | WP_026404700.1 | -
5 dehydro 4 deoxyglucarate aldolase | 5 Dehydro 4 deoxy D glucarate => Pyruvate + 2 Hydroxy 3 oxopropanoate | cytosol | 4.1.2.20 | - | -
2 hydroxy 3 oxopropionate reductase  NAD | (R)-Glycerate + Nicotinamide adenine dinucleotide <=> H+ + Nicotinamide adenine dinucleotide - reduced + 2 Hydroxy 3 oxopropanoate | cytosol | 1.1.1, 1.1.1.60 | WP_084550088.1 | -
Glyoxalate carboligase | 2 Glyoxylate + H+ => CO2 + 2 Hydroxy 3 oxopropanoate | cytosol | 4.1.1.47 | WP_026404538.1 | -
Gluconokinase | ATP + D Gluconate => 6-Phospho-D-gluconate + ADP + H+ | cytosol | 2.7.1.12 | - | -
Methyl cis aconitase | 2-Methylcitrate <=> Methylisocitrate | cytosol | - | - | -
B phosphoglucomutase | Beta D glucose 6 phosphate <=> Beta D Glucose 1 phosphate | cytosol | 5.4.2.6 | - | -
Salicin 6 phosphate glucohydrolase | H2O + Salicin 6-phosphate => D-Glucose 6-phosphate + 2 Hydroxymethyl phenol | cytosol | 3.2.1.86 | WP_026402529.1 or WP_084550869.1 | -